485880.11 (emmamglass/ProbioticsAndWomensHealth), a genome-scale metabolic model of Pseudomonas kurunegalensis: subsystems with one or two reactions
The model file names no subsystems; reactions are grouped by the subsystem or pathway that their identifiers have in BiGG, VMH, KEGG or MetaCyc, so a group may be only a fragment of its pathway.
Identifiers like ppun:PP4_02550 are KEGG genes, often of other species, which seem to stand in for this genome's matching genes.

Butirosin and neomycin biosynthesis
1. FMN reductase, EC 1.5.1.-, 1.5.1.29, 1.5.1.38
   NADPH + FMN + H+ ⇌ NADP + FMNH2  (cytosol)
   Genes: ppun:PP4_02550 or hoh:Hoch_2460 or pput:L483_19550

Sphingolipid metabolism
1. Sulfatide sulfohydrolase, EC 3.1.6.1, 3.1.6.8
   Sulfatide + H2O ⇌ Sulfate + Cerebroside + H+  (cytosol)
   Genes: pcay:FRD00_07775 or plw:D5F53_27840 or vir:X953_15095 or pjd:Pjdr2_3275
2. Acylneuraminyl hydrolase, EC 3.2.1.18
   5-acetamido-3,5-dideoxy-D-glycero-beta-D-galacto-non-2-ulopyranosonate + Cerebroside ⇌ GM4 + H2O  (cytosol)
   Genes: roo:G5S37_06950 or grw:FTO74_06220

citrate lyase activation
1. Atp:3'-Dephospho-Coa 5-Triphosphoribosyltransferase, EC 2.4.2.52, 2.7.8.25
   ATP + Dephospho-CoA ⇌ 2'-(5''-triphosphoribosyl)-3'-dephospho-CoA + Adenine  (cytosol)
   Genes: pput:L483_18330 or auh:AWM75_07060 or ppun:PP4_23630

unsaturated, even numbered fatty acid beta-oxidation
1. Atech2, EC 4.2.1.119, 4.2.1.17, 4.2.1.55
   3-Hydroxybutanoyl-CoA ⇌ H2O + Crotonyl-CoA  (cytosol)
   Genes: dex:HWD60_13890 or ppu:PP_2217 or pput:L483_06755 or ppud:DW66_2945 or anx:ACH33_09500 or nao:Y958_07130 or pput:L483_22530

base-degraded thiamine salvage
1. 4-amino-5-aminomethyl-2-methylpyrimidine aminohydrolase, EC 3.5.99.2
   NH3 + Toxopyrimidine → (4-amino-2-methylpyrimidin-5-yl)methanaminium + H2O + H+  (cytosol)
   Genes: ppx:T1E_1037 or ppun:PP4_25630

pyruvate fermentation to acetate and lactate I
1. Pyruvate Dehydrogenase, EC 1.2.1.-, 1.2.1.M10, 1.2.4.1
   NAD + CoA + Pyruvate ⇌ NADH + CO2 + Acetyl-CoA  (cytosol)
   Genes: noh:G5V57_30820 or ppj:RK21_04682 or dgi:Desgi_4178 or hgi:ABY42_14755 or ppg:PputGB1_5416 or ppt:PPS_0334 or ppx:T1E_0427 or ppun:PP4_06250 or ppu:PP_4404 or ppd:Ppro_1027 or pgm:PGRAT_22890

D-Alanine metabolism
1. ALAR, EC 5.1.1.1
   L-Alanine ⇌ D-Alanine  (cytosol)
   Genes: ppj:RK21_04903 or pput:L483_19370 or rrs:RoseRS_2559
2. ALAALAr, EC 6.3.2.4
   2 D-Alanine + ATP → Ala-Ala + ADP + Phosphate + H+  (cytosol)
   Genes: elm:ELI_4118 or ppud:DW66_4744

dTDP-3-acetamido-alpha-D-fucose biosynthesis
1. Dtdp-3-Amino-3,6-Dideoxy-Alpha-D-Galactopyranose:2-Oxoglutarate Aminotransferase, EC 2.6.1.90
   dTDP-3-amino-3,6-dideoxy-alpha-D-galactopyranose + 2-Oxoglutarate ⇌ TDP-3-keto-6-deoxy--alphaD-galactose + L-Glutamate  (cytosol)
   Genes: ag:AAS55722
2. acetyl-CoA:dTDP-3-amino-3,6-dideoxy-alpha-D-galactopyranose 3-N-acetyltransferase, EC 2.3.1.197
   Acetyl-CoA + dTDP-3-amino-3,6-dideoxy-alpha-D-galactopyranose → dTDP-3-N-acetyl-alpha-D-fucosamine + CoA + H+  (cytosol)
   Genes: ag:AAS55721

Kdo transfer to lipid IVA III (Chlamydia)
1. Cmp-3-Deoxy-D-Manno-Oct-2-Ulosonate:(Kdo)2-Lipid Iva 3-Deoxy-D-Manno-Oct-2-Ulosonate Transferase [(2->8) Glycosidic Bond-Forming], EC 2.4.99.14
   CMP-KDO + kdo2-lipid iva ⇌ Kdo3-lipid IVA + CMP + H+  (cytosol)
   Genes: ppud:DW66_5159 or hhl:Halha_2401 or hor:Hore_18890

Carbon fixation pathways in prokaryotes
1. Propanoyl-Coa:Nadp+ 2-Oxidoreductase, Nucleus, EC 1.3.1.-, 1.3.1.84
   NADP + Propionyl-CoA ⇌ NADPH + H+ + Acrylyl-CoA  (cytosol)
   Genes: mbd:MEBOL_000911 or pfs:PFLU_2204 or vfl:AL536_20195
2. Succinyl-Coa:Malate Coa-Transferase, EC 2.8.3.-, 2.8.3.22
   Succinyl-CoA + L-Malate ⇌ Malyl-CoA + Succinate  (cytosol)
   Genes: cau:Caur_0178

cyanate degradation
1. Carbonic acid hydro-lyase, EC 4.2.1.1
   H+ + H2CO3 ⇌ H2O + CO2  (cytosol)
   Genes: ntp:CRH09_23465 or msd:MYSTI_05242 or mrm:A7982_13556 or mbd:MEBOL_006903 or ppt:PPS_0062 or alg:AQULUS_11450

beta-alanine biosynthesis II
1. Propionate--Coa Ligase, EC 6.2.1.1, 6.2.1.17
   Propionate + ATP + CoA → PPi + AMP + H+ + Propionyl-CoA  (cytosol)
   Genes: ppun:PP4_34700 or ppuh:B479_19045 or msv:Mesil_1587 or pmon:X969_22430 or hyb:Q5W_03760 or ppi:YSA_01357

acetyl-CoA fermentation to butanoate II
1. (S)-3-Hydroxybutanoyl-CoA:NADP+ oxidoreductase, EC 1.1.1.157, 1.1.1.36
   3-Hydroxybutanoyl-CoA + NADP ⇌ NADPH + H+ + Acetoacetyl-CoA  (cytosol)
   Genes: pput:L483_19650 or ppun:PP4_26070

superpathway of cytosolic glycolysis (plants), pyruvate dehydrogenase and TCA cycle
1. 2-Oxoglutarate dehydrogenase complex, EC 1.2.1.M9, 1.2.4.2, 1.8.1.4
   NAD + CoA + 2-Oxoglutarate ⇌ NADH + CO2 + Succinyl-CoA  (cytosol)
   Genes: psv:PVLB_16290 or hgi:ABY42_14755 or ppg:PputGB1_5416 or ppx:T1E_0427 or ppt:PPS_3590 or ppu:PP_4404 or pgm:PGRAT_22890

Aminoacyl-tRNA biosynthesis
1. Glu-Trna(Gln):L-Glutamine Amido-Ligase(Adp-Forming), EC 6.3.5.7
   Glu-tRNA(Gln) + H2O + ATP + L-Glutamine ⇌ Gln-tRNA(Gln) + ADP + Phosphate + L-Glutamate + H+  (cytosol)
   Genes: ppf:Pput_0970 or ppg:PputGB1_0659 or pput:L483_04530 or ppf:Pput_0972
2. Asp-tRNA(Asn):L-glutamine amido-ligase (ADP-forming), EC 6.3.5.6
   Asn-tRNA(Asn) + ADP + Phosphate + L-Glutamate + 2 H+ ⇌ Asp-tRNA(Asn) + H2O + ATP + L-Glutamine  (cytosol)
   Genes: ppf:Pput_0970 or ppg:PputGB1_0659 or pput:L483_04530 or ppf:Pput_0972

superpathway of seleno-compound metabolism
1. O3-Acetyl-L-serine acetate-lyase (adding hydrogen sulfide), EC 2.5.1.47
   O-Acetyl-L-serine + Selenide ⇌ Acetate + Selenocysteine  (cytosol)
   Genes: pfla:Pflav_073950 or gma:AciX8_0130 or ppt:PPS_3927

D-Arginine and D-ornithine metabolism
1. D-Threo-2,4-Diaminopentanoate:Nadp+ Oxidoreductase(Deaminating), EC 1.4.1.12
   2,4-Diaminopentanoate + H2O + NADP ⇌ 2-Amino-4-oxopentanoate + NADPH + NH3 + H+  (cytosol)
   Genes: mdu:MDUV_00200
2. D-threo-2,4-diaminopentanoate:NAD+ oxidoreductase (deaminating), EC 1.4.1.12
   H2O + NAD + 2,4-Diaminopentanoate ⇌ NADH + NH3 + H+ + 2-Amino-4-oxopentanoate  (cytosol)
   Genes: mdu:MDUV_00200

superpathway of (Kdo)2-lipid A biosynthesis
1. D-Arabinose-5-Phosphate Aldose-Ketose-Isomerase, EC 5.3.1.13
   D-Ribulose5-phosphate ⇌ D-Arabinose5-phosphate  (cytosol)
   Genes: ppuh:B479_05090

Biosynthesis of siderophore group nonribosomal peptides
1. Isochorismate Pyruvate-Lyase (Salicylate-Forming), EC 4.2.99.21
   Isochorismate → SALC + Pyruvate  (cytosol)
   Genes: ppun:PP4_33400
2. Isochorismate pyruvate-hydrolase, EC 3.3.2.1
   H2O + Isochorismate ⇌ 2,3-Dihydroxy-2,3-dihydrobenzoate + Pyruvate  (cytosol)
   Genes: avr:B565_2635

enterobacterial common antigen biosynthesis
1. Udp-N-Acetyl-D-Glucosamine:Undecaprenyl-Phosphate N-Acetyl-D-Glucosamine Phosphotransferase, EC 2.7.8.33
   UDP-N-acetylglucosamine + Undecaprenylphosphate ⇌ Undecaprenyl diphospho N-acetyl-glucosamine + UMP  (cytosol)
   Genes: gur:Gura_3046 or nmv:NITMOv2_3485

Lipoic acid metabolism
1. octanoyl-[acp]:protein N6-octanoyltransferase, EC 2.3.1.181
   Apoprotein + Octanoyl-ACP ⇌ Protein N6-(octanoyl)lysine + H+ + ACP  (cytosol)
   Genes: bdo:EL88_08185 or ppt:PPS_4643

gallate degradation II
1. Gallate:oxygen 3,4-oxidoreductase (decyclizing), EC 1.13.11.3
   Gallate + O2 → 2-Pyrone-4,6-dicarboxylate + H2O + H+  (cytosol)
   Genes: ppx:T1E_0830 or ppg:PputGB1_4650

Ethylbenzene degradation
1. R05506, EC 2.3.1.-, 2.3.1.16
   Benzoyl acetyl-CoA + CoA ⇌ Benzoyl-CoA + Acetyl-CoA  (cytosol)
   Genes: ppt:PPS_1700 or ppun:PP4_26050

ribose phosphorylation
1. D-Ribose Pyranase, EC 5.-.-.-, 5.4.99.-, 5.4.99.62
   Ribose ⇌ beta-D-Ribofuranose  (cytosol)
   Genes: pput:L483_21215

N-Glycan biosynthesis
1. GDPmannose:dolichyl-phosphate O-beta-D-mannosyltransferase, EC 2.4.1.83
   Dolichyl phosphate + H+ + GDP-mannose ⇌ Dolichyl phosphate D-mannose + GDP  (cytosol)
   Genes: now:GBF35_17605 or ppun:PP4_28850

glycerol degradation V
1. Phosphoenolpyruvate:glycerone phosphotransferase, EC 2.7.1.121
   Glycerone + Phosphoenolpyruvate → Pyruvate + Glycerone-phosphate  (cytosol)
   Genes: cub:BJK06_17685

molybdenum cofactor biosynthesis
1. ATP:molybdopterin adenylyltransferase, EC 2.7.7.75
   Molybdopterin + ATP ⇌ 5'-O-{[({[(5aR,8R,9aR)-2-amino-4-oxo-6-sulfanyl-7-sulfido-3,5,5a,8,9a,10-hexahydro-4H-pyrano[3,2-g]pteridin-8-yl]methoxy}phosphinato)oxy]phosphinato}adenosine + PPi  (cytosol)
   Genes: ppu:PP_2122 or rpne:NCTC8284_03738 or bbay:A4V04_07180 or hol:HORIV_60920 or ppg:PputGB1_4129
2. Adenylyl-Molybdopterin:Molybdate Molybdate Transferase (Amp-Forming), EC 2.10.1.1
   Molybdate + H+ + 5'-O-{[({[(5aR,8R,9aR)-2-amino-4-oxo-6-sulfanyl-7-sulfido-3,5,5a,8,9a,10-hexahydro-4H-pyrano[3,2-g]pteridin-8-yl]methoxy}phosphinato)oxy]phosphinato}adenosine ⇌ Mo-molybdopterin + H2O + AMP  (cytosol)
   Genes: iva:Isova_2221 or ttp:E6P07_05175 or aai:AARI_04680 or lxl:KDY119_02433 or ssal:SPISAL_00235 or ppu:PP_2123

Atrazine degradation
1. 4-(Ethylamino)-2-Hydroxy-6-(Isopropylamino)-1,3,5-Triazine Ethylaminohydrolase, EC 3.5.4.43, 3.5.99.3
   Hydroxyatrazine + H2O + H+ ⇌ N-Isopropylammelide + Ethylamine  (cytosol)
   Genes: rhk:Kim5_PD00282
2. 4-(Ethylamino)-2-Hydroxy-6-(Isopropylamino)-1,3,5-Triazine Ethylaminohydrolase, EC 3.5.99.3
   2-Chloro-4-hydroxy-6-amino-1,3,5-triazine + H2O ⇌ Ammelide + H+ + Cl-  (cytosol)
   Genes: rhk:Kim5_PD00282

Biosynthesis of ansamycins
1. 1-deoxy-1-imino-D-erythrose 4-phosphate synthase, EC 2.2.1.1
   Aminofructose 6-phosphate + ribose-5-phosphate ⇌ Iminoerythrose 4-phosphate + Sedoheptulose7-phosphate  (cytosol)
   Genes: apv:Apar_0129 or ppg:PputGB1_5014

Clavulanic acid biosynthesis
1. clavulanate:NADP+ oxidoreductase
   Clavulanate-9-aldehyde + NADPH + H+ ⇌ Clavulanate + NADP  (cytosol)
   Genes: sclf:BB341_07840

Tropane, piperidine and pyridine alkaloid biosynthesis
1. Putrescine:putrescine 4-aminobutyltransferase (ammonia-forming), EC 2.5.1.44
   2 Putrescine ⇌ Homospermidine + NH3  (cytosol)
   Genes: dvn:HQ394_12410

sulfide oxidation III (persulfide dioxygenase)
1. S-sulfanylglutathione:oxygen oxidoreductase, EC 1.13.11.18
   S-Sulfanylglutathione + H2O + O2 → GSH + H+ + Sulfite  (cytosol)
   Genes: thin:CRN91_01945

Ether lipid metabolism
1. R07385, EC 3.1.4.4
   Plasmenylethanolamine + H2O ⇌ 2-Acyl-1-(1-alkenyl)-sn-glycero-3-phosphate + H+ + Aminoethanol  (cytosol)
   Genes: mag:amb2051 or dex:HWD60_04795

nylon-6 oligomer degradation
1. N-(6-Aminohexanoyl)-6-aminohexanoate amidohydrolase, EC 3.5.1.46
   N-(6-Aminohexanoyl)-6-aminohexanoate + H2O ⇌ 2 Epsilcapramine  (cytosol)
   Genes: ag:BAA05087

benzoyl-CoA degradation I (aerobic)
1. Benzoyl-Coa,Nadph:Oxygen Oxidoreductase (2,3-Hydroxylating), EC 1.14.12.21, 1.14.13.208
   NADPH + O2 + H+ + Benzoyl-CoA → 2,3-Dihydro-2,3-dihydroxybenzoyl-CoA + H2O + NADP  (cytosol)
   Genes: bbt:BBta_6638

Novobiocin biosynthesis
1. rxn04588, EC 2.1.3.12
   Descarbamoylnovobiocin + Carbamoylphosphate ⇌ Novobiocin + Phosphate  (cytosol)
   Genes: ag:AAF67507

Biosynthesis of vancomycin group antibiotics
1. rxn04476
   dTDP-3-amino-2,3,6-trideoxy-D-threo-hexopyranos-4-ulose + S-Adenosyl-L-methionine → dTDP-3-amino-2,3,6-trideoxy-C-methyl-D-erythro-hexopyranos-4-ulose + S-Adenosyl-homocysteine + H+  (cytosol)
   Genes: ahm:TL08_05820

Biosynthesis of type II polyketide backbone
1. R09265, EC 4.2.1.-
   7,9,12-Octaketide intermediate 2 ⇌ 7,9,12-Octaketide intermediate 3 + 2 H2O  (cytosol)
   Genes: ssyi:EKG83_32185

Polyketide sugar unit biosynthesis
1. dTDP-4-amino-4,6-dideoxy-D-glucose:2-oxoglutarate aminotransferase, EC 2.6.1.33
   dTDP-4-amino-4,6-dideoxy-D-glucose + 2-Oxoglutarate ⇌ L-Glutamate + dTDP-4-oxo-6-deoxy-D-glucose  (cytosol)
   Genes: she:Shewmr4_1321

rubber biosynthesis
1. Farnesyl Diphosphate:Isopentenyl Diphosphate Farnesyl Cistransferase, EC 2.5.1.-
   Isopentenyldiphosphate + Farnesyldiphosphate → trans,trans,cis-Geranylgeranyl diphosphate + PPi + H+  (cytosol)

iron reduction and absorption
1. RXN-9458.ce
   2 Fe2+ [extracellular] ⇌ 2 Fe2+ [cytosol]

L-lysine biosynthesis I
1. L-Aspartate-4-Semialdehyde Hydro-Lyase (Adding Pyruvate And Cyclizing), EC 4.2.1.52
   Pyruvate + L-Aspartate4-semialdehyde → Dihydrodipicolinate + 2 H2O + H+  (cytosol)

poly(ribitol phosphate) wall teichoic acid biosynthesis I (B. subtilis)
1. Udp-N-Acetyl-D-Mannosamine:N-Acetyl-Beta-D-Glucosaminyldiphosphoundecaprenol Beta-1,4-N-Acetylmannosaminyltransferase, EC 2.4.1.187
   Undecaprenyl diphospho N-acetyl-glucosamine + UDP-N-acetyl-D-mannosamine ⇌ N-Acetyl-beta-D-mannosaminyl-1,4-N-acetyl-D- glucosaminyldiphosphoundecaprenol + UDP  (cytosol)

type IV lipoteichoic acid biosynthesis (S. pneumoniae)
1. choline transport via diffusion (extracellular to periplasm)
   Choline [extracellular] ⇌ Choline [cytosol]

nitrate reduction I (denitrification)
1. nitrate transport in via nitrite antiport
   Nitrite [extracellular] + Nitrate [extracellular] ⇌ Nitrite [cytosol] + Nitrate [cytosol]

nitrite-dependent anaerobic methane oxidation
1. R09996
   2 NO ⇌ O2 + N2  (cytosol)